Organism: Chitinophaga agrisoli. Proteins placed by automatic annotation (unreviewed entries).

Sub-pathway: (R)-pantoate from 3-methyl-2-oxobutanoate
Step 1 of 2: 3-methyl-2-oxobutanoate hydroxymethyltransferase (EC 2.1.2.11). Genes: panB (F0L74_08170, A0A5B2VW81)
  (6R)-5,10-methylene-5,6,7,8-tetrahydrofolate + 3-methyl-2-oxobutanoate + H2O = 2-dehydropantoate + (6S)-5,6,7,8-tetrahydrofolate [RHEA:11824]

Sub-pathway: beta-alanine from L-aspartate
Step 1 of 1: aspartate 1-decarboxylase (EC 4.1.1.11). Genes: panD (F0L74_08145, A0A5B2VRX6)
  L-aspartate + H(+) = beta-alanine + CO2 [RHEA:19497]

Sub-pathway: (R)-pantothenate from (R)-pantoate and beta-alanine
Step 1 of 1: pantoate--beta-alanine ligase (AMP-forming) (EC 6.3.2.1). Genes: panC (F0L74_08140, A0A5B2VVW4)
  (R)-pantoate + beta-alanine + ATP = (R)-pantothenate + AMP + diphosphate + H(+) [RHEA:10912]

Pathway: (R)-pantothenate biosynthesis (cofactor biosynthesis) in Chitinophaga agrisoli.
